Organism: [Mycoplasma] phocae. Proteins placed by automatic annotation (unreviewed entries).

Sub-pathway: D-glyceraldehyde 3-phosphate and acetaldehyde from 2-deoxy-alpha-D-ribose 1-phosphate
Step 2 of 2: deoxyribose-phosphate aldolase (EC 4.1.2.4). Genes: deoC (DA803_01885, A0A2Z5IQ43)
  2-deoxy-D-ribose 5-phosphate = D-glyceraldehyde 3-phosphate + acetaldehyde [RHEA:12821]

Pathway: 2-deoxy-D-ribose 1-phosphate degradation (carbohydrate degradation) in [Mycoplasma] phocae.
